A KEGG organism pathway
Organism: Polymorphospora rubra (Prokaryotes > Bacteria > Actinomycetota > Polymorphospora)
Derived from the reference map by orthology, which does not show that the pathway is active here.

[Reactions]
* Dolichyl phosphate D-mannose + [Protein]-L-serine <=> Dolichyl phosphate + G13027 (R07620, EC 2.4.1.109). Catalysed by dolichyl-phosphate-mannose-protein mannosyltransferase: Prubr_32900.

The pathway described above: Other types of O-glycan biosynthesis - Polymorphospora rubra
KEGG pathway pry00514
Class: Metabolism > Glycan biosynthesis and metabolism

O-linked glycosylation is the attachment of monosaccharides to the hydroxyl groups of amino acids, mostly serine and threonine, and is found in eukaryotes, archaea and bacteria. O-glycans exhibit diverse types of modifications where the innermost monosaccharide is N-acetylgalactosamine (map00512), mannose in mammals (map00515), and others (this map) including N-acetylglucosamine, fucose, glucose, galactose, mannose in yeast and arabinose in plants.
